Peptidyl-diphthamide biosynthesis in Callorhinus ursinus

Class: Protein modification. Proteins placed by automatic annotation (unreviewed entries).

Member: diphthine--ammonia ligase (EC 6.3.1.14). Genes: DPH6 (A0A3Q7Q0G0)
  diphthine-[translation elongation factor 2] + NH4(+) + ATP = diphthamide-[translation elongation factor 2] + AMP + diphosphate + H(+) [RHEA:19753]
Member: 2-(3-amino-3-carboxypropyl)histidine synthase (EC 2.5.1.108). Genes: DPH1 (A0A3Q7MJH0)
  L-histidyl-[translation elongation factor 2] + S-adenosyl-L-methionine = 2-[(3S)-amino-3-carboxypropyl]-L-histidyl-[translation elongation factor 2] + S-methyl-5'-thioadenosine + H(+) [RHEA:36783]
Member: diphthine methyl ester synthase (EC 2.1.1.314). Genes: DPH5 (A0A3Q7P2B4)
  2-[(3S)-amino-3-carboxypropyl]-L-histidyl-[translation elongation factor 2] + 4 S-adenosyl-L-methionine = diphthine methyl ester-[translation elongation factor 2] + 4 S-adenosyl-L-homocysteine + 3 H(+) [RHEA:42652]
Other members. Genes: DPH2 (A0A3Q7MWT4), DPH5 (A0A3Q7P338)
